Pathway: Porphyrin metabolism - Pseudoxanthomonas koreensis
KEGG pathway pkq00860
Organism: Pseudoxanthomonas koreensis (Prokaryotes > Bacteria > other Gammaproteobacteria > Pseudoxanthomonas)
The steps and any description are KEGG's general ones. This genome's genes are matched to them by orthology.
Only part of this genome's gene assignments is listed here.
Class: Metabolism > Metabolism of cofactors and vitamins

[Heme biosynthesis, plants and bacteria, glutamate => heme (module M00121, complete in this genome)]
1. L-Glutamate => L-Glutamyl-tRNA(Glu). tRNA(Glu) + L-Glutamate + ATP <=> L-Glutamyl-tRNA(Glu) + Diphosphate + AMP (R05578, EC 6.1.1.17). Catalysed by glutamyl-tRNA synthetase: gltX (ACEJ41_03550).
2. L-Glutamyl-tRNA(Glu) => (S)-4-Amino-5-oxopentanoate. L-Glutamyl-tRNA(Glu) + NADPH + H+ <=> (S)-4-Amino-5-oxopentanoate + tRNA(Glu) + NADP+ (R04109, EC 1.2.1.70). Catalysed by glutamyl-tRNA reductase: hemA (ACEJ41_03120).
3. (S)-4-Amino-5-oxopentanoate => 5-Aminolevulinate. 5-Aminolevulinate <=> (S)-4-Amino-5-oxopentanoate (R02272, EC 5.4.3.8). Catalysed by glutamate-1-semialdehyde 2,1-aminomutase: hemL (ACEJ41_02320).
4. 5-Aminolevulinate => Porphobilinogen. 2 5-Aminolevulinate <=> Porphobilinogen + 2 H2O (R00036, EC 4.2.1.24). Catalysed by porphobilinogen synthase: hemB (ACEJ41_00495).
5. Porphobilinogen => Hydroxymethylbilane. 4 Porphobilinogen + H2O <=> Hydroxymethylbilane + 4 Ammonia (R00084, EC 2.5.1.61). Catalysed by hydroxymethylbilane synthase: hemC (ACEJ41_11925).
6. Hydroxymethylbilane => Uroporphyrinogen III. Reaction R03165.
7. Uroporphyrinogen III => Coproporphyrinogen III. Uroporphyrinogen III <=> Coproporphyrinogen III + 4 CO2 (R03197, EC 4.1.1.37). Catalysed by uroporphyrinogen decarboxylase: hemE (ACEJ41_02630).
8. Coproporphyrinogen III => Protoporphyrinogen IX. Coproporphyrinogen III + Oxygen <=> Protoporphyrinogen IX + 2 CO2 + 2 H2O (R03220, EC 1.3.3.3). Catalysed by coproporphyrinogen III oxidase: hemF (ACEJ41_00560). Alternatively: Coproporphyrinogen III + 2 S-Adenosyl-L-methionine <=> Protoporphyrinogen IX + 2 CO2 + 2 L-Methionine + 2 5'-Deoxyadenosine (R06895, EC 1.3.98.3). Catalysed by oxygen-independent coproporphyrinogen III oxidase: hemN (ACEJ41_11465).
9. Protoporphyrinogen IX => Protoporphyrin. Reaction R03222 or R09489 or R12605.
10. Protoporphyrin => Heme. Protoporphyrin + Fe2+ <=> Heme + 2 H+ (R00310, EC 4.98.1.1). Catalysed by protoporphyrin/coproporphyrin ferrochelatase: hemH (ACEJ41_12645).

[Siroheme biosynthesis, glutamyl-tRNA => siroheme (module M00846, partly present)]
1. L-Glutamyl-tRNA(Glu) => (S)-4-Amino-5-oxopentanoate. Reaction R04109 (hemA), as in step 2 of module M00121.
2. (S)-4-Amino-5-oxopentanoate => 5-Aminolevulinate. Reaction R02272 (hemL), as in step 3 of module M00121.
3. 5-Aminolevulinate => Porphobilinogen. Reaction R00036 (hemB), as in step 4 of module M00121.
4. Porphobilinogen => Hydroxymethylbilane. Reaction R00084 (hemC), as in step 5 of module M00121.
5. Hydroxymethylbilane => Uroporphyrinogen III. Reaction R03165.
6. Uroporphyrinogen III => Precorrin 2. 2 S-Adenosyl-L-methionine + Uroporphyrinogen III <=> 2 S-Adenosyl-L-homocysteine + Precorrin 2 (R03194, EC 2.1.1.107). Catalysed by uroporphyrin-III C-methyltransferase / precorrin-2 dehydrogenase / sirohydrochlorin ferrochelatase: cobA (ACEJ41_02410).
7. Precorrin 2 => Sirohydrochlorin. Precorrin 2 + NAD+ <=> Sirohydrochlorin + NADH + H+ (R03947, EC 1.3.1.76). Catalysed by uroporphyrin-III C-methyltransferase / precorrin-2 dehydrogenase / sirohydrochlorin ferrochelatase: cobA.
8. Sirohydrochlorin => Siroheme. Siroheme + 2 H+ <=> Fe2+ + Sirohydrochlorin (R02864, EC 4.99.1.4). Catalysed by uroporphyrin-III C-methyltransferase / precorrin-2 dehydrogenase / sirohydrochlorin ferrochelatase: cobA.

[Further reactions]
Coproporphyrin III => Fe-coproporphyrin III. Fe-coproporphyrin III + 2 H+ <=> Coproporphyrin III + Fe2+ (R11329, EC 4.99.1.9). Catalysed by protoporphyrin/coproporphyrin ferrochelatase: hemH.
Uroporphyrinogen I => Coproporphyrinogen I. Uroporphyrinogen I <=> Coproporphyrinogen I + 4 CO2 (R04972, EC 4.1.1.37). Catalysed by uroporphyrinogen decarboxylase: hemE.
Fe2+ => Fe3+. Oxygen + 4 Fe2+ + 4 H+ <=> 4 Fe3+ + 2 H2O (R00078, EC 1.16.3.1). Catalysed by bacterioferritin: bfr (ACEJ41_08940), bfr (ACEJ41_11330).

[Modules complete in this genome]
Heme biosynthesis, plants and bacteria, glutamate => heme (M00121)
